One subsystem of Photobacterium_phosphoreum_A12_bc58_testmultiplegenomes (TheMEMOLab/SalmonMicrobialGenomeAtlas_SMGA), a genome-scale metabolic model of Photobacterium phosphoreum: 3 reactions and 1 gene.

reaction | equation | compartment | EC | gene rule | PMID
Aminobutyraldehyde Dehydrogenase | 4-Aminobutanal + H2O + NAD+ → 4-Aminobutanoate + 2 H+ + NADH | cytosol | 1.2.1.-, 1.2.1.19, 1.2.1.3 | Photobacterium_phosphoreum_A12_bc58__testmultiplegenomes.RAST.CDS.4673 | -
4-Aminobutyraldehyde:nad[c]+ oxidoreductase | 4-Aminobutanal + H2O + NADP+ ⇌ 4-Aminobutanoate + 2 H+ + NADPH | cytosol | - | Photobacterium_phosphoreum_A12_bc58__testmultiplegenomes.RAST.CDS.4673 | -
Beta-Aminopropion Aldehyde:NAD+ Oxidoreductase | beta-Aminopropion aldehyde + H2O + NAD+ → beta-alanine + 2 H+ + NADH | cytosol | - | Photobacterium_phosphoreum_A12_bc58__testmultiplegenomes.RAST.CDS.4673 | -

Subsystem: Beta-alanine metabolism